# RNA biosynthesis > organelle machinery > RNA polymerase activities > plastid-encoded RNA polymerase (PEP) complex > essential co-factor components > component PAP8/TAC6

Organism: Sequoiadendron giganteum
Source: MapMan bin assignment (PLAZA 5.0)

Genes assigned to this bin (1):
- SEGI_15088

Identifier: 15.6.1.2.2.8
Parent bin: RNA biosynthesis > organelle machinery > RNA polymerase activities > plastid-encoded RNA polymerase (PEP) complex > essential co-factor components
